Lysine biosynthesis II

Organism: Phoenix dactylifera
Source: Plant Reactome R-PDA-1119283; GO: obsolete L-lysine biosynthetic process via diaminopimelate and L-2-acetamido-6-oxoheptanedioate (GO:0033360)

Inferred computationally, by protein orthology, from the curated rice pathway; names of forms and residue numbers follow that pathway's proteins.

Parent pathway: Amino acid biosynthesis

Steps in order:

Step 1. aspartate kinase
Inputs: L-Asp + ATP
Outputs: L-aspartyl-4-phosphate + ADP
Compartment: cytosol
Enzyme or catalyst: aspartate kinase, aspartate kinase activity (EC 2.7.2.4)
Where:
  L-Asp = L-aspartate(1-)
  L-aspartyl-4-phosphate = 4-phospho-L-aspartic acid
  aspartate kinase = any of Homologues of aspartokinase (LOC_OS03G63330.1), PDK_30s1092181g005
  Homologues of aspartokinase (LOC_OS03G63330.1) = any of PDK_30s766981g003, PDK_30s1168561g001
Leads to: step 2
Leads on, in another pathway, to: aspartate-semialdehyde dehydrogenase plastidic (in Lysine biosynthesis VI)

Step 2. aspartate-semialdehyde dehydrogenase
Inputs: L-aspartyl-4-phosphate + NADPH + H+
Outputs: L-aspartate-semialdehyde + NADP+ + Pi
Compartment: cytosol
Enzyme or catalyst: aspartate-semialdehyde dehydrogenase, aspartate-semialdehyde dehydrogenase (NADP+) activity (EC 1.2.1.11)
Where:
  L-aspartate-semialdehyde = L-aspartic 4-semialdehyde
  aspartate-semialdehyde dehydrogenase = any of PDK_30s1069501g004, PDK_30s894571g003
Leads to: step 3
Leads on, in another pathway, to: homoserine dehydrogenase (in Homoserine biosynthesis)

Step 3. dihydrodipicolinate synthase
Inputs: L-aspartate-semialdehyde + PYR
Outputs: L-2,3-dihydrodipicolinate + 2 H2O
Compartment: cytosol
Enzyme or catalyst: Homologues of dihydrodipicolinate synthase (LOC_OS04G48540.1), 4-hydroxy-tetrahydrodipicolinate synthase activity (EC 4.3.3.7)
Where:
  PYR = pyruvate
  L-2,3-dihydrodipicolinate = (S)-2,3-dihydrodipicolinic acid
  Homologues of dihydrodipicolinate synthase (LOC_OS04G48540.1) = any of PDK_30s966451g001, PDK_30s704841g005, PDK_30s65509539g003, PDK_30s1124621g001
Leads to: step 4
Leads on, in another pathway, to: dihydrodipicolinate reductase plastidic (in Lysine biosynthesis VI)

Step 4. dihydrodipicolinate reductase
Inputs: L-2,3-dihydrodipicolinate + NAD(P)H + H+
Outputs: tetrahydrodipicolinate + NAD(P)+
Compartment: cytosol
Enzyme or catalyst: dihydrodipicolinate reductase, 4-hydroxy-tetrahydrodipicolinate reductase activity (EC 1.17.1.8)
Where:
  NAD(P)H = any of NADH, NADPH
  tetrahydrodipicolinate = (S)-2,3,4,5-tetrahydrodipicolinate(2-)
  NAD(P)+ = any of NAD+, NADP+
  dihydrodipicolinate reductase = any of PDK_30s1063581g005, PDK_30s1069501g004, Homologues of uncharacterized protein ycf39 (LOC_OS08G44000.1), Homologues of glyceraldehyde-3-phosphate dehydrogenase (LOC_OS04G40950.1), Homologues of glyceraldehyde-3-phosphate dehydrogenase (LOC_OS08G03290.1)
  Homologues of uncharacterized protein ycf39 (LOC_OS08G44000.1) = any of PDK_30s744301g008, PDK_30s708801g001
  Homologues of glyceraldehyde-3-phosphate dehydrogenase (LOC_OS04G40950.1) = any of PDK_30s702691g009, PDK_30s897151g004, PDK_30s705951g008, PDK_30s702691g008, PDK_30s657331g002
  Homologues of glyceraldehyde-3-phosphate dehydrogenase (LOC_OS08G03290.1) = any of PDK_30s702691g009, PDK_30s897151g004, PDK_30s705951g008, PDK_30s702691g008, PDK_30s657331g002
Leads on, in another pathway, to: diaminopimelate aminotransferase plastidic (in Lysine biosynthesis VI)

Step 5. diaminopimelate epimerase
Inputs: L,L-diaminopimelate
Outputs: meso-diaminopimelate
Compartment: cytosol
Enzyme or catalyst: PDK_30s1070141g015, diaminopimelate epimerase activity (EC 5.1.1.7)
Where:
  L,L-diaminopimelate = LL-2,6-diaminopimelic acid
  meso-diaminopimelate = meso-2,6-diaminopimelic acid
Leads to: step 6
Leads on, in another pathway, to: diaminopimelate decarboxylase plastidic (in Lysine biosynthesis VI)

Step 6. diaminopimelate decarboxylase
Inputs: meso-diaminopimelate
Outputs: CO2 + L-Lys
Compartment: cytosol
Enzyme or catalyst: Homologues of pyridoxal-dependent decarboxylase protein (LOC_OS02G24354.1), diaminopimelate decarboxylase activity (EC 4.1.1.20)
Where:
  L-Lys = L-lysinium(1+)
  Homologues of pyridoxal-dependent decarboxylase protein (LOC_OS02G24354.1) = any of PDK_30s783041g010, PDK_30s871421g007

Members (20): PDK_30s1063581g005, PDK_30s1069501g004, PDK_30s1070141g015, PDK_30s1092181g005, PDK_30s1124621g001, PDK_30s1168561g001, PDK_30s65509539g003, PDK_30s657331g002, PDK_30s702691g008, PDK_30s702691g009, PDK_30s704841g005, PDK_30s705951g008, PDK_30s708801g001, PDK_30s744301g008, PDK_30s766981g003, PDK_30s783041g010, PDK_30s871421g007, PDK_30s894571g003, PDK_30s897151g004, PDK_30s966451g001